NAD(+) biosynthesis in Aspergillus coremiiformis

Class: Cofactor biosynthesis. Proteins placed by automatic annotation (unreviewed entries).

Sub-pathway: NAD(+) from nicotinamide D-ribonucleotide
Step 1 of 1: nicotinamide-nucleotide adenylyltransferase (EC 2.7.7.1). Genes: BDV28DRAFT_59107 (A0A5N6Z0Q0)
  beta-nicotinamide D-ribonucleotide + ATP + H(+) = diphosphate + NAD(+) [RHEA:21360]

Sub-pathway: nicotinate D-ribonucleotide from nicotinate
Step 1 of 1: nicotinate phosphoribosyltransferase (EC 6.3.4.21). Genes: BDV28DRAFT_64727 (A0A5N6YXS1)
  5-phospho-alpha-D-ribose 1-diphosphate + nicotinate + ATP + H2O = nicotinate beta-D-ribonucleotide + ADP + phosphate + diphosphate [RHEA:36163]

Sub-pathway: quinolinate from L-kynurenine
Step 1 of 3: kynurenine 3-monooxygenase (EC 1.14.13.9). Genes: BNA4 (BDV28DRAFT_131982, A0A5N6Z8J4)
  L-kynurenine + NADPH + O2 + H(+) = 3-hydroxy-L-kynurenine + NADP(+) + H2O [RHEA:20545]
Step 2 of 3: kynureninase (EC 3.7.1.3). Genes: BNA5 (BDV28DRAFT_158440, A0A5N6Z3V3)
  L-kynurenine + H2O = anthranilate + L-alanine + H(+) [RHEA:16813]
  3-hydroxy-L-kynurenine + H2O = 3-hydroxyanthranilate + L-alanine + H(+) [RHEA:25143]
Step 2 of 3: kynureninase (EC 3.7.1.3). Genes: BNA5 (BDV28DRAFT_56715, A0A5N6YZ33)
  3-hydroxy-L-kynurenine + H2O = 3-hydroxyanthranilate + L-alanine + H(+) [RHEA:25143]
  L-kynurenine + H2O = anthranilate + L-alanine + H(+) [RHEA:16813]
Step 3 of 3: 3-hydroxyanthranilate 3,4-dioxygenase (EC 1.13.11.6). Genes: BNA1 (BDV28DRAFT_125983, A0A5N6ZJ24)
  3-hydroxyanthranilate + O2 = (2Z,4Z)-2-amino-3-carboxymuconate 6-semialdehyde [RHEA:17953]

Sub-pathway: nicotinate D-ribonucleotide from quinolinate
Step 1 of 1: nicotinate-nucleotide diphosphorylase (carboxylating) (EC 2.4.2.19). Genes: BDV28DRAFT_80271 (A0A5N6YYF6)
  nicotinate beta-D-ribonucleotide + CO2 + diphosphate = quinolinate + 5-phospho-alpha-D-ribose 1-diphosphate + 2 H(+) [RHEA:12733]

Sub-pathway: deamido-NAD(+) from nicotinate D-ribonucleotide
Step 1 of 1: nicotinate-nucleotide adenylyltransferase (EC 2.7.7.18); nicotinamide-nucleotide adenylyltransferase (EC 2.7.7.1). Genes: BDV28DRAFT_127024 (A0A5N6ZJX5)
  nicotinate beta-D-ribonucleotide + ATP + H(+) = deamido-NAD(+) + diphosphate [RHEA:22860]
  beta-nicotinamide D-ribonucleotide + ATP + H(+) = diphosphate + NAD(+) [RHEA:21360]

Sub-pathway: NAD(+) from deamido-NAD(+) (L-Gln route)
Step 1 of 1: NAD(+) synthase (glutamine-hydrolyzing) (EC 6.3.5.1). Genes: BDV28DRAFT_133231 (A0A5N6Z7I4)
  deamido-NAD(+) + L-glutamine + ATP + H2O = L-glutamate + AMP + diphosphate + NAD(+) + H(+) [RHEA:24384]
